EMBL GEMs Sandaracinus amylolyticus DSM 53668: Histidine metabolism
Organism: Sandaracinus amylolyticus DSM 53668
16 reactions and 20 genes.
The model file names no subsystems; reactions are grouped by the subsystem or pathway that their identifiers have in BiGG, VMH, KEGG or MetaCyc, so a group may be only a fragment of its pathway.

1. Allantoate amidinohydrolase  reversible, EC 3.5.3.4
   Allantoate + H2O ⇌ (-)-Ureidoglycolate + Urea  (cytosol)
   Genes: WP_053236462.1

2. Phosphoribosylpyrophosphate synthetase, EC 2.7.6.1
   ATP + Alpha-D-Ribose 5-phosphate ⇌ AMP + H+ + 5-Phospho-alpha-D-ribose 1-diphosphate  (cytosol)
   Genes: WP_053230900.1 or WP_053234934.1 or WP_075098016.1

3. ATP phosphoribosyltransferase, EC 2.4.2.17
   ATP + 5-Phospho-alpha-D-ribose 1-diphosphate → Diphosphate + 1-(5-Phosphoribosyl)-ATP  (cytosol)
   Genes: WP_083457355.1

4. Phosphoribosyl-ATP pyrophosphatase, EC 3.6.1.31
   H2O + 1-(5-Phosphoribosyl)-ATP → H+ + Diphosphate + 1-(5-Phosphoribosyl)-AMP  (cytosol)
   Genes: WP_053235320.1

5. Phosphoribosyl-AMP cyclohydrolase, EC 3.5.4.19
   H2O + 1-(5-Phosphoribosyl)-AMP → 1-(5-Phosphoribosyl)-5-[(5-phosphoribosylamino)methylideneamino]imidazole-4-carboxamide  (cytosol)
   Genes: WP_053235320.1

6. 1-(5-phosphoribosyl)-5-[(5-phosphoribosylamino)methylideneamino)imidazole-4-carboxamide isomerase, EC 5.3.1.16
   1-(5-Phosphoribosyl)-5-[(5-phosphoribosylamino)methylideneamino]imidazole-4-carboxamide ⇌ 5-[(5-phospho-1-deoxyribulos-1-ylamino)methylideneamino]-1-(5-phosphoribosyl)imidazole-4-carboxamide  (cytosol)
   Genes: WP_053233839.1

7. Imidazole-glycerol-3-phosphate synthase, EC 4.1.3.-
   L-Glutamine + 5-[(5-phospho-1-deoxyribulos-1-ylamino)methylideneamino]-1-(5-phosphoribosyl)imidazole-4-carboxamide → 5-Amino-1-(5-Phospho-D-ribosyl)imidazole-4-carboxamide + D-erythro-1-(Imidazol-4-yl)glycerol 3-phosphate + L-Glutamate + H+  (cytosol)
   Genes: WP_053233838.1 and WP_053233840.1

8. Imidazoleglycerol-phosphate dehydratase, EC 4.2.1.19
   D-erythro-1-(Imidazol-4-yl)glycerol 3-phosphate → H2O + 3-(Imidazol-4-yl)-2-oxopropyl phosphate  (cytosol)
   Genes: WP_053233837.1

9. Histidinol-phosphate transaminase, EC 2.6.1.9
   L-Glutamate + 3-(Imidazol-4-yl)-2-oxopropyl phosphate → 2-Oxoglutarate + L-Histidinol phosphate  (cytosol)
   Genes: WP_053235599.1

10. Histidinol-phosphatase, EC 3.1.3.15
   H2O + L-Histidinol phosphate → L-Histidinol + Phosphate  (cytosol)
   Genes: WP_053233548.1

11. Histidinol dehydrogenase, EC 1.1.1.23
   H2O + L-Histidinol + 2 NAD+ → 3 H+ + L-Histidine + 2 NADH  (cytosol)
   Genes: WP_053232198.1

12. Histidase r, EC 4.3.1.3
   L-Histidine → Ammonium + Urocanate  (cytosol)
   Genes: WP_053230451.1 or WP_053232671.1 or WP_053238209.1

13. Urocanase, EC 4.2.1.49
   H2O + Urocanate → 4-Imidazolone-5-propanoate  (cytosol)
   Genes: WP_053233812.1

14. Imidazolonepropionase, EC 3.5.2.7
   H2O + 4-Imidazolone-5-propanoate → H+ + N-Formimidoyl-L-glutamate  (cytosol)
   Genes: WP_075097554.1

15. FORGLUIH, EC 3.5.3.13
   2 H+ + H2O + N-Formimidoyl-L-glutamate → Ammonia + N-Formyl-L-glutamate  (cytosol)
   Genes: WP_053235287.1

16. N-Formyl-L-glutamate amidohydrolase, EC 3.5.1.68
   H2O + N-Formyl-L-glutamate → Formate + L-Glutamate + 2 H+  (cytosol)
   Genes: WP_083457867.1

Genes: WP_053236462.1, WP_083457355.1, WP_053235287.1, WP_053230451.1, WP_053232671.1, WP_053238209.1, WP_053232198.1, WP_053233548.1, WP_053235599.1, WP_053233838.1, WP_053233840.1, WP_053233837.1, WP_075097554.1, WP_083457867.1, WP_053235320.1, WP_053233839.1, WP_053230900.1, WP_053234934.1, WP_075098016.1, WP_053233812.1